FMN biosynthesis in Rheinheimera nanhaiensis E407-8

Class: Cofactor biosynthesis. Proteins placed by automatic annotation (unreviewed entries).

Sub-pathway: FMN from riboflavin (ATP route)
Step 1 of 1: riboflavin kinase (EC 2.7.1.26); FAD synthase (EC 2.7.7.2). Genes: ribF (RNAN_0824, I1DUX6)
  riboflavin + ATP = FMN + ADP + H(+) [RHEA:14357]
  FMN + ATP + H(+) = FAD + diphosphate [RHEA:17237]
